# Glycolysis / Gluconeogenesis - Candidatus Nitrosacidococcus tergens
KEGG pathway ntg00010
Organism: Candidatus Nitrosacidococcus tergens (Prokaryotes > Bacteria > other Gammaproteobacteria > Nitrosacidococcus)
Projected from a reference pathway through KEGG orthologs, so not all of it need apply to this organism.
Class: Metabolism > Carbohydrate metabolism

Glycolysis is the process of converting glucose into pyruvate and generating small amounts of ATP (energy) and NADH (reducing power). It is a central pathway that produces important precursor metabolites: six-carbon compounds of glucose-6P and fructose-6P and three-carbon compounds of glycerone-P, glyceraldehyde-3P, glycerate-3P, phosphoenolpyruvate, and pyruvate. Acetyl-CoA, another important precursor metabolite, is produced by oxidative decarboxylation of pyruvate. When the enzyme genes of this pathway are examined in completely sequenced genomes, the reaction steps of three-carbon compounds from glycerone-P to pyruvate form a conserved core module, which is found in almost all organisms and which sometimes contains operon structures in bacterial genomes. Gluconeogenesis is a synthesis pathway of glucose from noncarbohydrate precursors. It is essentially a reversal of glycolysis with minor variations of alternative paths.

[Glycolysis (Embden-Meyerhof pathway), glucose => pyruvate (module M00001, complete in this genome)]
1) alpha-D-Glucose => alpha-D-Glucose 6-phosphate. ATP + alpha-D-Glucose <=> ADP + alpha-D-Glucose 6-phosphate (R01786, EC 2.7.1.2). Catalysed by glucokinase: glk (NSCAC_0941).
2) alpha-D-Glucose 6-phosphate <=> D-Fructose 6-phosphate (R13199, EC 5.3.1.9). Catalysed by glucose-6-phosphate isomerase: pgi (NSCAC_1119).
3) D-Fructose 6-phosphate => D-Fructose 1,6-bisphosphate. ATP + D-Fructose 6-phosphate <=> ADP + D-Fructose 1,6-bisphosphate (R00756, EC 2.7.1.11). Catalysed by ATP-dependent phosphofructokinase / diphosphate-dependent phosphofructokinase: pfp (NSCAC_1402).
4) D-Fructose 1,6-bisphosphate <=> Glycerone phosphate + D-Glyceraldehyde 3-phosphate (R01068, EC 4.1.2.13). Catalysed by fructose-bisphosphate aldolase, class II: fba (NSCAC_0213).
5) Glycerone phosphate <=> D-Glyceraldehyde 3-phosphate. D-Glyceraldehyde 3-phosphate <=> Glycerone phosphate (R01015, EC 5.3.1.1). Catalysed by triosephosphate isomerase (TIM): tpiA (NSCAC_0233).
6) D-Glyceraldehyde 3-phosphate <=> 3-Phospho-D-glyceroyl phosphate. D-Glyceraldehyde 3-phosphate + Orthophosphate + NAD+ <=> 3-Phospho-D-glyceroyl phosphate + NADH + H+ (R01061, EC 1.2.1.12). Catalysed by glyceraldehyde 3-phosphate dehydrogenase (phosphorylating): gap (NSCAC_0210).
7) 3-Phospho-D-glyceroyl phosphate <=> 3-Phospho-D-glycerate. ATP + 3-Phospho-D-glycerate <=> ADP + 3-Phospho-D-glyceroyl phosphate (R01512, EC 2.7.2.3). Catalysed by phosphoglycerate kinase: pgk (NSCAC_0211).
8) 3-Phospho-D-glycerate <=> 2-Phospho-D-glycerate. 2-Phospho-D-glycerate <=> 3-Phospho-D-glycerate (R01518, EC 5.4.2.11). Catalysed by 2,3-bisphosphoglycerate-dependent phosphoglycerate mutase: gpmA (NSCAC_0704).
9) 2-Phospho-D-glycerate <=> Phosphoenolpyruvate. 2-Phospho-D-glycerate <=> Phosphoenolpyruvate + H2O (R00658, EC 4.2.1.11). Catalysed by enolase 1/2/3: eno (NSCAC_0796).
10) Phosphoenolpyruvate => Pyruvate. ATP + Pyruvate <=> ADP + Phosphoenolpyruvate (R00200, EC 2.7.1.40). Catalysed by pyruvate kinase: pykA (NSCAC_0212), pyk (NSCAC_0974).

[Pyruvate oxidation, pyruvate => acetyl-CoA (module M00307, complete in this genome)]
1) Pyruvate + Thiamin diphosphate => 2-(alpha-Hydroxyethyl)thiamine diphosphate. Pyruvate + Thiamin diphosphate <=> 2-(alpha-Hydroxyethyl)thiamine diphosphate + CO2 (R00014, EC 1.2.4.1). Catalysed by pyruvate dehydrogenase E1 component: aceE (NSCAC_0543).
2) 2-(alpha-Hydroxyethyl)thiamine diphosphate + Enzyme N6-(lipoyl)lysine <=> [Dihydrolipoyllysine-residue acetyltransferase] S-acetyldihydrolipoyllysine + Thiamin diphosphate (R03270, EC 1.2.4.1). Catalysed by pyruvate dehydrogenase E1 component: aceE.
3) [Dihydrolipoyllysine-residue acetyltransferase] S-acetyldihydrolipoyllysine <=> Acetyl-CoA + Enzyme N6-(dihydrolipoyl)lysine. Acetyl-CoA + Enzyme N6-(dihydrolipoyl)lysine <=> CoA + [Dihydrolipoyllysine-residue acetyltransferase] S-acetyldihydrolipoyllysine (R02569, EC 2.3.1.12). Catalysed by pyruvate dehydrogenase E2 component (dihydrolipoyllysine-residue acetyltransferase): aceF (NSCAC_0544).
Alternative to steps 1-3: Pyruvate => Acetyl-CoA. Pyruvate + CoA + NAD+ <=> Acetyl-CoA + CO2 + NADH + H+ (R00209, EC 1.2.1.104). Catalysed by pyruvate dehydrogenase E1 component: aceE; dihydrolipoyl dehydrogenase: lpdA (NSCAC_0545); pyruvate dehydrogenase E2 component (dihydrolipoyllysine-residue acetyltransferase): aceF.
4) Enzyme N6-(dihydrolipoyl)lysine <=> Enzyme N6-(lipoyl)lysine. Enzyme N6-(dihydrolipoyl)lysine + NAD+ <=> Enzyme N6-(lipoyl)lysine + NADH + H+ (R07618, EC 1.8.1.4). Catalysed by dihydrolipoyl dehydrogenase: lpdA.

[Further reactions]
D-Fructose 1,6-bisphosphate => D-Fructose 6-phosphate. D-Fructose 1,6-bisphosphate + H2O <=> D-Fructose 6-phosphate + Orthophosphate (R00762, EC 3.1.3.11). Catalysed by fructose-1,6-bisphosphatase I: fbp (NSCAC_0004).
beta-D-Glucose => beta-D-Glucose 6-phosphate. ATP + beta-D-Glucose <=> ADP + beta-D-Glucose 6-phosphate (R01600, EC 2.7.1.2). Catalysed by glucokinase: glk.
alpha-D-Glucose 6-phosphate <=> beta-D-Glucose 6-phosphate (R02739, EC 5.3.1.9). Catalysed by glucose-6-phosphate isomerase: pgi.
alpha-D-Glucose 6-phosphate <=> beta-D-Fructose 6-phosphate (R02740, EC 5.3.1.9). Catalysed by glucose-6-phosphate isomerase: pgi.
D-Fructose 6-phosphate <=> D-Fructose 1,6-bisphosphate. Diphosphate + D-Fructose 6-phosphate <=> Orthophosphate + D-Fructose 1,6-bisphosphate (R00764, EC 2.7.1.90). Catalysed by ATP-dependent phosphofructokinase / diphosphate-dependent phosphofructokinase: pfp.
Acetate => Acetyl-CoA. ATP + Acetate + CoA <=> AMP + Diphosphate + Acetyl-CoA (R00235, EC 6.2.1.1). Catalysed by acetyl-CoA synthetase: acs (NSCAC_0815).
Ethanol <=> Acetaldehyde. Ethanol + NADP+ <=> Acetaldehyde + NADPH + H+ (R00746, EC 1.1.1.2). Catalysed by alcohol dehydrogenase (NADP+): yahK (NSCAC_0971).
Ethanol <=> Acetaldehyde. Ethanol + NAD+ <=> Acetaldehyde + NADH + H+ (R00754, EC 1.1.1.1). Catalysed by S-(hydroxymethyl)glutathione dehydrogenase / alcohol dehydrogenase: frmA (NSCAC_0625).
D-Glucose 1-phosphate <=> alpha-D-Glucose 6-phosphate (R00959, EC 5.4.2.2). Catalysed by phosphoglucomutase: pgm (NSCAC_1039); phosphomannomutase / phosphoglucomutase: algC (NSCAC_1698).

[Compounds on the reference map, across all species]
Pyruvate; Acetyl-CoA; D-Glucose; Acetate; Oxaloacetate; Thiamin diphosphate; Phosphoenolpyruvate; Acetaldehyde; D-Fructose 6-phosphate; D-Glucose 1-phosphate; Glycerone phosphate; D-Glyceraldehyde 3-phosphate; (S)-Lactate; 3-Phospho-D-glycerate; beta-D-Glucose; 3-Phospho-D-glyceroyl phosphate; alpha-D-Glucose; D-Fructose 1,6-bisphosphate; Ethanol; 2-Phospho-D-glycerate; alpha-D-Glucose 6-phosphate; 2,3-Bisphospho-D-glycerate; beta-D-Glucose 6-phosphate; Salicin; 2-(alpha-Hydroxyethyl)thiamine diphosphate; Arbutin; Arbutin 6-phosphate; Salicin 6-phosphate; Enzyme N6-(lipoyl)lysine; Enzyme N6-(dihydrolipoyl)lysine; [Dihydrolipoyllysine-residue acetyltransferase] S-acetyldihydrolipoyllysine

[Modules complete in this genome]
Glycolysis, core module involving three-carbon compounds (M00002)
Glycolysis (Embden-Meyerhof pathway), glucose => pyruvate (M00001)
Pyruvate oxidation, pyruvate => acetyl-CoA (M00307)

[Related pathways]
Citrate cycle (TCA cycle); Pentose phosphate pathway; Starch and sucrose metabolism; Pyruvate metabolism; Propanoate metabolism; Carbon fixation by Calvin cycle
